Polypeptide chain elongation in Spirilliplanes yamanashiensis

Class: Protein biosynthesis. Proteins placed by automatic annotation (unreviewed entries).

Other members. Genes: efp (Sya03_44220, A0A8J4DLG8)
